DTTP biosynthesis in Nocardioides cavernaquae

Class: Pyrimidine metabolism. Proteins placed by automatic annotation (unreviewed entries).

Member: thymidylate synthase (EC 2.1.1.45). Genes: thyA (D4739_15745, A0A3A5HBN0)
  dUMP + (6R)-5,10-methylene-5,6,7,8-tetrahydrofolate = 7,8-dihydrofolate + dTMP [RHEA:12104]
